# Pentose and glucuronate interconversions - Candidatus Enterococcus mangumiae DIV1094
KEGG pathway emd00040
Organism: Candidatus Enterococcus mangumiae DIV1094 (Prokaryotes > Bacteria > Bacilli > Lactobacillales)
Projected from a reference pathway through KEGG orthologs, so not all of it need apply to this organism.
Only part of this genome's gene assignments is listed here.
Class: Metabolism > Carbohydrate metabolism

[Reactions]
  D-Glucose 1-phosphate => UDP-glucose. UTP + D-Glucose 1-phosphate <=> Diphosphate + UDP-glucose (R00289, EC 2.7.7.9). Catalysed by UTP--glucose-1-phosphate uridylyltransferase: DOK79_001918.
  D-Xylose <=> D-Xylulose (R01432, EC 5.3.1.5). Catalysed by xylose isomerase: DOK79_001029.
